AMP biosynthesis via de novo pathway in Hypsibius exemplaris

Class: Purine metabolism. Proteins placed by automatic annotation (unreviewed entries).

Sub-pathway: AMP from IMP
Step 1 of 2: adenylosuccinate synthase (EC 6.3.4.4). Genes: BV898_05850 (A0A1W0WXY3)
  IMP + L-aspartate + GTP = N(6)-(1,2-dicarboxyethyl)-AMP + GDP + phosphate + 2 H(+) [RHEA:15753]
Step 2 of 2: adenylosuccinate lyase (EC 4.3.2.2). Genes: BV898_07126 (A0A1W0WUP6)
  (2S)-2-[5-amino-1-(5-phospho-beta-D-ribosyl)imidazole-4-carboxamido]succinate = 5-amino-1-(5-phospho-beta-D-ribosyl)imidazole-4-carboxamide + fumarate [RHEA:23920]
  N(6)-(1,2-dicarboxyethyl)-AMP = fumarate + AMP [RHEA:16853]
